A KEGG organism pathway
Organism: Legionella fallonii (Prokaryotes > Bacteria > other Gammaproteobacteria > Legionella)
Derived from the reference map by orthology, which does not show that the pathway is active here.

## Reaction sequence 1
1. Acetyl-[acyl-carrier protein] + Malonyl-[acyl-carrier protein] => Acetoacetyl-[acp]. Acetyl-[acyl-carrier protein] + Malonyl-[acyl-carrier protein] <=> Acetoacetyl-[acp] + CO2 + Acyl-carrier protein (R04355, EC 2.3.1.179, 2.3.1.41). Catalysed by 3-oxoacyl-[acyl-carrier-protein] synthase I: LFA_2776; 3-oxoacyl-[acyl-carrier-protein] synthase II: fabF (LFA_0160), fabF (LFA_1326), fabF (LFA_1573), fabF (LFA_2777).
2. Acetoacetyl-[acp] <=> (3R)-3-Hydroxybutanoyl-[acyl-carrier protein]. (3R)-3-Hydroxybutanoyl-[acyl-carrier protein] + NADP+ <=> Acetoacetyl-[acp] + NADPH + H+ (R04533, EC 1.1.1.100). Catalysed by 3-oxoacyl-[acyl-carrier protein] reductase: fabG (LFA_1324), fabG (LFA_3005).
3. (3R)-3-Hydroxybutanoyl-[acyl-carrier protein] <=> But-2-enoyl-[acyl-carrier protein]. (3R)-3-Hydroxybutanoyl-[acyl-carrier protein] <=> But-2-enoyl-[acyl-carrier protein] + H2O (R04428, EC 4.2.1.59). Catalysed by 3-hydroxyacyl-[acyl-carrier-protein] dehydratase: fabZ (LFA_2620).
4. But-2-enoyl-[acyl-carrier protein] <=> Butyryl-[acp]. Butyryl-[acp] + NAD+ <=> But-2-enoyl-[acyl-carrier protein] + NADH + H+ (R04429, EC 1.3.1.9). Catalysed by enoyl-[acyl-carrier protein] reductase I: fabI (LFA_2019), fabI (LFA_2995), fabI (LFA_pA0057); enoyl-[acyl-carrier protein] reductase / trans-2-enoyl-CoA reductase (NAD+): LFA_0887. Alternatively: Butyryl-[acp] + NADP+ <=> But-2-enoyl-[acyl-carrier protein] + NADPH + H+ (R04430, EC 1.3.1.10, 1.3.1.104). Catalysed by enoyl-[acyl-carrier protein] reductase I: fabI; enoyl-[acyl-carrier protein] reductase III: fabL (LFA_2780).
5. Butyryl-[acp] + Malonyl-[acyl-carrier protein] => 3-Oxohexanoyl-[acp]. Butyryl-[acp] + Malonyl-[acyl-carrier protein] <=> 3-Oxohexanoyl-[acp] + CO2 + Acyl-carrier protein (R04952, EC 2.3.1.179, 2.3.1.41). Catalysed by 3-oxoacyl-[acyl-carrier-protein] synthase I: LFA_2776; 3-oxoacyl-[acyl-carrier-protein] synthase II: fabF.
6. 3-Oxohexanoyl-[acp] <=> (3R)-3-Hydroxyhexanoyl-[acyl-carrier protein]. (3R)-3-Hydroxyhexanoyl-[acyl-carrier protein] + NADP+ <=> 3-Oxohexanoyl-[acp] + NADPH + H+ (R04953, EC 1.1.1.100). Catalysed by 3-oxoacyl-[acyl-carrier protein] reductase: fabG.
7. (3R)-3-Hydroxyhexanoyl-[acyl-carrier protein] <=> trans-Hex-2-enoyl-[acp]. (3R)-3-Hydroxyhexanoyl-[acyl-carrier protein] <=> trans-Hex-2-enoyl-[acp] + H2O (R04954, EC 4.2.1.59). Catalysed by 3-hydroxyacyl-[acyl-carrier-protein] dehydratase: fabZ.
8. trans-Hex-2-enoyl-[acp] <=> Hexanoyl-[acp]. Hexanoyl-[acp] + NAD+ <=> trans-Hex-2-enoyl-[acp] + NADH + H+ (R04955, EC 1.3.1.9). Catalysed by enoyl-[acyl-carrier protein] reductase I: fabI; enoyl-[acyl-carrier protein] reductase / trans-2-enoyl-CoA reductase (NAD+): LFA_0887. Alternatively: Hexanoyl-[acp] + NADP+ <=> trans-Hex-2-enoyl-[acp] + NADPH + H+ (R04956, EC 1.3.1.10, 1.3.1.104). Catalysed by enoyl-[acyl-carrier protein] reductase I: fabI; enoyl-[acyl-carrier protein] reductase III: fabL.
9. Hexanoyl-[acp] + Malonyl-[acyl-carrier protein] => 3-Oxooctanoyl-[acp]. Hexanoyl-[acp] + Malonyl-[acyl-carrier protein] <=> 3-Oxooctanoyl-[acp] + CO2 + Acyl-carrier protein (R04957, EC 2.3.1.179, 2.3.1.41). Catalysed by 3-oxoacyl-[acyl-carrier-protein] synthase I: LFA_2776; 3-oxoacyl-[acyl-carrier-protein] synthase II: fabF.
10. 3-Oxooctanoyl-[acp] <=> (3R)-3-Hydroxyoctanoyl-[acyl-carrier protein]. (3R)-3-Hydroxyoctanoyl-[acyl-carrier protein] + NADP+ <=> 3-Oxooctanoyl-[acp] + NADPH + H+ (R04536, EC 1.1.1.100). Catalysed by 3-oxoacyl-[acyl-carrier protein] reductase: fabG.
11. (3R)-3-Hydroxyoctanoyl-[acyl-carrier protein] <=> trans-Oct-2-enoyl-[acp]. (3R)-3-Hydroxyoctanoyl-[acyl-carrier protein] <=> trans-Oct-2-enoyl-[acp] + H2O (R04537, EC 4.2.1.59). Catalysed by 3-hydroxyacyl-[acyl-carrier-protein] dehydratase: fabZ.
12. trans-Oct-2-enoyl-[acp] <=> Octanoyl-[acp]. Octanoyl-[acp] + NAD+ <=> trans-Oct-2-enoyl-[acp] + NADH + H+ (R04958, EC 1.3.1.9). Catalysed by enoyl-[acyl-carrier protein] reductase I: fabI; enoyl-[acyl-carrier protein] reductase / trans-2-enoyl-CoA reductase (NAD+): LFA_0887. Alternatively: Octanoyl-[acp] + NADP+ <=> trans-Oct-2-enoyl-[acp] + NADPH + H+ (R04959, EC 1.3.1.10, 1.3.1.104). Catalysed by enoyl-[acyl-carrier protein] reductase I: fabI; enoyl-[acyl-carrier protein] reductase III: fabL.
13. Octanoyl-[acp] + Malonyl-[acyl-carrier protein] => 3-Oxodecanoyl-[acp]. Octanoyl-[acp] + Malonyl-[acyl-carrier protein] <=> 3-Oxodecanoyl-[acp] + CO2 + Acyl-carrier protein (R04960, EC 2.3.1.179, 2.3.1.41). Catalysed by 3-oxoacyl-[acyl-carrier-protein] synthase I: LFA_2776; 3-oxoacyl-[acyl-carrier-protein] synthase II: fabF.
14. 3-Oxodecanoyl-[acp] <=> (3R)-3-Hydroxydecanoyl-[acyl-carrier protein]. (3R)-3-Hydroxydecanoyl-[acyl-carrier protein] + NADP+ <=> 3-Oxodecanoyl-[acp] + NADPH (R04534, EC 1.1.1.100). Catalysed by 3-oxoacyl-[acyl-carrier protein] reductase: fabG.
15. (3R)-3-Hydroxydecanoyl-[acyl-carrier protein] <=> trans-Dec-2-enoyl-[acp]. (3R)-3-Hydroxydecanoyl-[acyl-carrier protein] <=> trans-Dec-2-enoyl-[acp] + H2O (R04535, EC 4.2.1.59). Catalysed by 3-hydroxyacyl-[acyl-carrier-protein] dehydratase: fabZ.
16. trans-Dec-2-enoyl-[acp] <=> Decanoyl-[acp]. Decanoyl-[acp] + NAD+ <=> trans-Dec-2-enoyl-[acp] + NADH + H+ (R04961, EC 1.3.1.9). Catalysed by enoyl-[acyl-carrier protein] reductase I: fabI; enoyl-[acyl-carrier protein] reductase / trans-2-enoyl-CoA reductase (NAD+): LFA_0887. Alternatively: Decanoyl-[acp] + NADP+ <=> trans-Dec-2-enoyl-[acp] + NADPH + H+ (R04962, EC 1.3.1.10, 1.3.1.104). Catalysed by enoyl-[acyl-carrier protein] reductase I: fabI; enoyl-[acyl-carrier protein] reductase III: fabL.
17. Decanoyl-[acp] + Malonyl-[acyl-carrier protein] => 3-Oxododecanoyl-[acp]. Decanoyl-[acp] + Malonyl-[acyl-carrier protein] <=> 3-Oxododecanoyl-[acp] + CO2 + Acyl-carrier protein (R04963, EC 2.3.1.179, 2.3.1.41). Catalysed by 3-oxoacyl-[acyl-carrier-protein] synthase I: LFA_2776; 3-oxoacyl-[acyl-carrier-protein] synthase II: fabF.
18. 3-Oxododecanoyl-[acp] <=> (3R)-3-Hydroxydodecanoyl-[acyl-carrier protein]. (3R)-3-Hydroxydodecanoyl-[acyl-carrier protein] + NADP+ <=> 3-Oxododecanoyl-[acp] + NADPH + H+ (R04964, EC 1.1.1.100). Catalysed by 3-oxoacyl-[acyl-carrier protein] reductase: fabG.
19. (3R)-3-Hydroxydodecanoyl-[acyl-carrier protein] <=> trans-Dodec-2-enoyl-[acp]. (3R)-3-Hydroxydodecanoyl-[acyl-carrier protein] <=> trans-Dodec-2-enoyl-[acp] + H2O (R04965, EC 4.2.1.59). Catalysed by 3-hydroxyacyl-[acyl-carrier-protein] dehydratase: fabZ.
20. trans-Dodec-2-enoyl-[acp] <=> Dodecanoyl-[acyl-carrier protein]. Dodecanoyl-[acyl-carrier protein] + NAD+ <=> trans-Dodec-2-enoyl-[acp] + NADH + H+ (R04724, EC 1.3.1.9). Catalysed by enoyl-[acyl-carrier protein] reductase I: fabI; enoyl-[acyl-carrier protein] reductase / trans-2-enoyl-CoA reductase (NAD+): LFA_0887. Alternatively: Dodecanoyl-[acyl-carrier protein] + NADP+ <=> trans-Dodec-2-enoyl-[acp] + NADPH + H+ (R04725, EC 1.3.1.10, 1.3.1.104). Catalysed by enoyl-[acyl-carrier protein] reductase I: fabI; enoyl-[acyl-carrier protein] reductase III: fabL.
21. Dodecanoyl-[acyl-carrier protein] + Malonyl-[acyl-carrier protein] => 3-Oxotetradecanoyl-[acp]. Dodecanoyl-[acyl-carrier protein] + Malonyl-[acyl-carrier protein] <=> 3-Oxotetradecanoyl-[acp] + CO2 + Acyl-carrier protein (R04726, EC 2.3.1.179, 2.3.1.41). Catalysed by 3-oxoacyl-[acyl-carrier-protein] synthase I: LFA_2776; 3-oxoacyl-[acyl-carrier-protein] synthase II: fabF.
22. 3-Oxotetradecanoyl-[acp] <=> (3R)-3-Hydroxytetradecanoyl-[acyl-carrier protein]. (3R)-3-Hydroxytetradecanoyl-[acyl-carrier protein] + NADP+ <=> 3-Oxotetradecanoyl-[acp] + NADPH + H+ (R04566, EC 1.1.1.100). Catalysed by 3-oxoacyl-[acyl-carrier protein] reductase: fabG.
23. (3R)-3-Hydroxytetradecanoyl-[acyl-carrier protein] <=> trans-Tetradec-2-enoyl-[acp]. (3R)-3-Hydroxytetradecanoyl-[acyl-carrier protein] <=> trans-Tetradec-2-enoyl-[acp] + H2O (R04568, EC 4.2.1.59). Catalysed by 3-hydroxyacyl-[acyl-carrier-protein] dehydratase: fabZ.
24. trans-Tetradec-2-enoyl-[acp] <=> Tetradecanoyl-[acp]. Tetradecanoyl-[acp] + NAD+ <=> trans-Tetradec-2-enoyl-[acp] + NADH + H+ (R04966, EC 1.3.1.9). Catalysed by enoyl-[acyl-carrier protein] reductase I: fabI; enoyl-[acyl-carrier protein] reductase / trans-2-enoyl-CoA reductase (NAD+): LFA_0887. Alternatively: Tetradecanoyl-[acp] + NADP+ <=> trans-Tetradec-2-enoyl-[acp] + NADPH + H+ (R04967, EC 1.3.1.10, 1.3.1.104). Catalysed by enoyl-[acyl-carrier protein] reductase I: fabI; enoyl-[acyl-carrier protein] reductase III: fabL.
25. Tetradecanoyl-[acp] + Malonyl-[acyl-carrier protein] => 3-Oxohexadecanoyl-[acp]. Tetradecanoyl-[acp] + Malonyl-[acyl-carrier protein] <=> 3-Oxohexadecanoyl-[acp] + CO2 + Acyl-carrier protein (R04968, EC 2.3.1.179, 2.3.1.41). Catalysed by 3-oxoacyl-[acyl-carrier-protein] synthase I: LFA_2776; 3-oxoacyl-[acyl-carrier-protein] synthase II: fabF.
26. 3-Oxohexadecanoyl-[acp] <=> (3R)-3-Hydroxypalmitoyl-[acyl-carrier protein]. (3R)-3-Hydroxypalmitoyl-[acyl-carrier protein] + NADP+ <=> 3-Oxohexadecanoyl-[acp] + NADPH + H+ (R04543, EC 1.1.1.100). Catalysed by 3-oxoacyl-[acyl-carrier protein] reductase: fabG.
27. (3R)-3-Hydroxypalmitoyl-[acyl-carrier protein] <=> trans-Hexadec-2-enoyl-[acp]. (3R)-3-Hydroxypalmitoyl-[acyl-carrier protein] <=> trans-Hexadec-2-enoyl-[acp] + H2O (R04544, EC 4.2.1.59). Catalysed by 3-hydroxyacyl-[acyl-carrier-protein] dehydratase: fabZ.
28. trans-Hexadec-2-enoyl-[acp] <=> Hexadecanoyl-[acp]. Hexadecanoyl-[acp] + NAD+ <=> trans-Hexadec-2-enoyl-[acp] + NADH + H+ (R04969, EC 1.3.1.9). Catalysed by enoyl-[acyl-carrier protein] reductase I: fabI; enoyl-[acyl-carrier protein] reductase / trans-2-enoyl-CoA reductase (NAD+): LFA_0887. Alternatively: Hexadecanoyl-[acp] + NADP+ <=> trans-Hexadec-2-enoyl-[acp] + NADPH + H+ (R04970, EC 1.3.1.10, 1.3.1.104). Catalysed by enoyl-[acyl-carrier protein] reductase I: fabI; enoyl-[acyl-carrier protein] reductase III: fabL.

## Reaction sequence 2 (genes listed for only part of it)
1. Acetyl-CoA <=> Malonyl-CoA. ATP + Acetyl-CoA + HCO3- <=> ADP + Orthophosphate + Malonyl-CoA (R00742, EC 6.4.1.2). Catalysed by acetyl-CoA carboxylase, biotin carboxylase subunit: accC (LFA_2660); acetyl-CoA carboxylase carboxyl transferase subunit alpha: accA (LFA_0814); acetyl-CoA carboxylase carboxyl transferase subunit beta: accD (LFA_1267); acetyl-CoA carboxylase biotin carboxyl carrier protein: accB (LFA_2659).
2. Malonyl-CoA => Malonyl-[acyl-carrier protein]. Malonyl-CoA + Acyl-carrier protein <=> CoA + Malonyl-[acyl-carrier protein] (R01626, EC 2.3.1.39). Catalysed by [acyl-carrier-protein] S-malonyltransferase: LFA_0137, fabD (LFA_1323).
3. From the substrate of step 1: Acetyl-CoA => Acetyl-[acyl-carrier protein]. Reaction R01624. No gene is listed for this step.
4. Acetyl-[acyl-carrier protein] + Malonyl-[acyl-carrier protein] => Acetoacetyl-[acp]. Reaction R04355 (LFA_2776, fabF), as in step 1 of reaction sequence 1.
  Alternative to steps 3-4: Acetyl-CoA + Malonyl-[acyl-carrier protein] => Acetoacetyl-[acp]. Acetyl-CoA + Malonyl-[acyl-carrier protein] <=> Acetoacetyl-[acp] + CoA + CO2 (R10707, EC 2.3.1.180). Catalysed by 3-oxoacyl-[acyl-carrier-protein] synthase III: LFA_0142, fabH (LFA_1322).

## Further reactions
  Hexadecanoic acid => Palmitoyl-CoA. ATP + Hexadecanoic acid + CoA <=> AMP + Palmitoyl-CoA + Diphosphate (R01280, EC 6.2.1.3). Catalysed by long-chain-fatty-acid---CoA ligase: fadD (LFA_1614), fAA (LFA_1930), LFA_3271.
  Acyl-[acyl-carrier protein] + Malonyl-[acyl-carrier protein] => 3-Oxoacyl-[acyl-carrier protein]. Acyl-[acyl-carrier protein] + Malonyl-[acyl-carrier protein] <=> 3-Oxoacyl-[acyl-carrier protein] + CO2 + Acyl-carrier protein (R02768, EC 2.3.1.179, 2.3.1.41). Catalysed by 3-oxoacyl-[acyl-carrier-protein] synthase I: LFA_2776; 3-oxoacyl-[acyl-carrier-protein] synthase II: fabF.
  3-Oxoacyl-[acyl-carrier protein] <=> (3R)-3-Hydroxyacyl-[acyl-carrier protein]. (3R)-3-Hydroxyacyl-[acyl-carrier protein] + NADP+ <=> 3-Oxoacyl-[acyl-carrier protein] + NADPH + H+ (R02767, EC 1.1.1.100). Catalysed by 3-oxoacyl-[acyl-carrier protein] reductase: fabG.
  (3R)-3-Hydroxyacyl-[acyl-carrier protein] <=> trans-2,3-Dehydroacyl-[acyl-carrier protein]. (3R)-3-Hydroxyacyl-[acyl-carrier protein] <=> trans-2,3-Dehydroacyl-[acyl-carrier protein] + H2O (R10208, EC 4.2.1.59). Catalysed by 3-hydroxyacyl-[acyl-carrier-protein] dehydratase: fabZ.
  trans-2,3-Dehydroacyl-[acyl-carrier protein] <=> Acyl-[acyl-carrier protein]. Acyl-[acyl-carrier protein] + NAD+ <=> trans-2,3-Dehydroacyl-[acyl-carrier protein] + NADH + H+ (R01403, EC 1.3.1.9). Catalysed by enoyl-[acyl-carrier protein] reductase I: fabI; enoyl-[acyl-carrier protein] reductase / trans-2-enoyl-CoA reductase (NAD+): LFA_0887.
  trans-2,3-Dehydroacyl-[acyl-carrier protein] <=> Acyl-[acyl-carrier protein]. Acyl-[acyl-carrier protein] + NADP+ <=> trans-2,3-Dehydroacyl-[acyl-carrier protein] + NADPH + H+ (R01404, EC 1.3.1.10, 1.3.1.104). Catalysed by enoyl-[acyl-carrier protein] reductase I: fabI; enoyl-[acyl-carrier protein] reductase III: fabL.
  Hexadecanoyl-[acp] + Malonyl-[acyl-carrier protein] => 3-Oxostearoyl-[acp]. Hexadecanoyl-[acp] + Malonyl-[acyl-carrier protein] <=> 3-Oxostearoyl-[acp] + Acyl-carrier protein + CO2 (R07762, EC 2.3.1.179, 2.3.1.41). Catalysed by 3-oxoacyl-[acyl-carrier-protein] synthase I: LFA_2776; 3-oxoacyl-[acyl-carrier-protein] synthase II: fabF.
  3-Oxostearoyl-[acp] <=> (3R)-3-Hydroxyoctadecanoyl-[acyl-carrier protein]. 3-Oxostearoyl-[acp] + NADPH + H+ <=> (3R)-3-Hydroxyoctadecanoyl-[acyl-carrier protein] + NADP+ (R07763, EC 1.1.1.100). Catalysed by 3-oxoacyl-[acyl-carrier protein] reductase: fabG.
  (3R)-3-Hydroxyoctadecanoyl-[acyl-carrier protein] <=> (2E)-Octadecenoyl-[acp]. (3R)-3-Hydroxyoctadecanoyl-[acyl-carrier protein] <=> (2E)-Octadecenoyl-[acp] + H2O (R07764, EC 2.3.1.-, 4.2.1.-). Catalysed by 3-hydroxyacyl-[acyl-carrier-protein] dehydratase: fabZ.
  (2E)-Octadecenoyl-[acp] <=> Octadecanoyl-[acyl-carrier protein]. (2E)-Octadecenoyl-[acp] + NADH + H+ <=> Octadecanoyl-[acyl-carrier protein] + NAD+ (R07765, EC 1.3.1.9). Catalysed by enoyl-[acyl-carrier protein] reductase I: fabI.
  Long-chain fatty acid => Long-chain acyl-CoA. ATP + Long-chain fatty acid + CoA <=> AMP + Diphosphate + Long-chain acyl-CoA (R00390, EC 6.2.1.3). Catalysed by long-chain-fatty-acid---CoA ligase: fadD, fAA, LFA_3271.

The pathway described above: Fatty acid biosynthesis - Legionella fallonii
KEGG pathway lfa00061
Class: Metabolism > Lipid metabolism

## Modules complete in this genome
  beta-Oxidation, acyl-CoA synthesis (M00086)
  Fatty acid biosynthesis, initiation (M00082)
  Fatty acid biosynthesis, elongation (M00083)
